Protein biosynthesis > ribosome biogenesis > small ribosomal subunit (SSU) > SSU processome > pre-40S ribosomal subunit nuclear export > export factor (Dim2)
Dioscorea dumetorum, MapMan bin assignment (PLAZA 5.0)

Identifier: 17.1.3.2.2.2
Parent bin: Protein biosynthesis > ribosome biogenesis > small ribosomal subunit (SSU) > SSU processome > pre-40S ribosomal subunit nuclear export

Genes assigned to this bin (3):
- DDU049G0049
- DDU709G0004
- DDU738G0021
